Gut microbiome atlas model msp_1124: Citrate cycle (TCA cycle)
Organism: unclassified Lachnospiraceae (metagenomic species pangenome msp_1124)
7 reactions.
The model file names no subsystems; reactions are grouped by the subsystem or pathway that their identifiers have in BiGG, VMH, KEGG or MetaCyc, so a group may be only a fragment of its pathway.

reaction | equation | compartment | EC | gene rule | PMID
Oxalosuccinate:NADP+ oxidoreductase (decarboxylating) | H+ + Oxalosuccinate → CO2 + 2-Oxoglutarate | cytosol | 1.1.1.42 | - | -
Pyruvate:carbon-dioxide ligase (ADP-forming) | ATP + Pyruvate + H2CO3 ⇌ ADP + Phosphate + Oxaloacetate + H+ | cytosol | 6.4.1.1 | - | -
Citrate oxaloacetate-lyase ((pro-3S)-CH2COO- -> acetyl-CoA) | H2O + Acetyl-CoA + Oxaloacetate → CoA + H+ + Citrate | cytosol | 2.3.3.1, 2.3.3.3, 4.1.3.7 | - | -
citrate hydro-lyase | Citrate ⇌ H2O + cis-Aconitate | cytosol | 4.2.1.3, 4.2.1.4 | - | -
isocitrate hydro-lyase | Isocitrate ⇌ H2O + cis-Aconitate | cytosol | 4.2.1.3 | - | -
Isocitrate:NADP+ oxidoreductase (decarboxylating) | NADPH + H+ + Oxalosuccinate → NADP + Isocitrate | cytosol | 1.1.1.42 | - | -
Succinate:ubiquinone oxidoreductase | Succinate + Q ⇌ Fumarate + QH2 | cytosol | 1.3.5.1 | - | -